Lipid metabolism > lipid degradation > phospholipase activities > phospholipase D activities > phospholipase D (PLD-delta)
Solanum lycopersicum, MapMan bin assignment (PLAZA 5.0)

Identifier: 5.7.2.4.3
Parent bin: Lipid metabolism > lipid degradation > phospholipase activities > phospholipase D activities

Genes assigned to this bin (4):
- LOC101246303 (phospholipase D delta)
- LOC101248969 (phospholipase D delta-like)
- LOC101264680 (phospholipase D delta-like)
- Solyc02g061850.4
